MapMan bin: Multi-process regulation > Rop-GTPase regulatory system > RopGEF guanine nucleotide exchange factor activities > exchange factor (PRONE)
Species: Eragrostis curvula
Database: MapMan bin assignment (PLAZA 5.0)
Identifier: 27.4.3.1
Parent bin: Multi-process regulation > Rop-GTPase regulatory system > RopGEF guanine nucleotide exchange factor activities

Genes assigned to this bin (14):
EJB05_38416, EJB05_19657, EJB05_12615, EJB05_36531, EJB05_12616, EJB05_35800, EJB05_52915, EJB05_17458, EJB05_23473, EJB05_16907, EJB05_18440, EJB05_36530, EJB05_58110, EJB05_24351
